L-carnitine biosynthesis in Saccharina latissima
Subsystem of 16bestgem Saccharina latissima FEMALE, a genome-scale metabolic model of Saccharina latissima. It holds 3 reactions and 9 genes.

reaction | equation | compartment | EC | gene rule | PMID
1.2.1.47-RXN: 4-Trimethylammoniobutanal:NAD+ 1-oxidoreductase | 4-trimethylammoniobutanal + NAD+ + H2O → 2 H+ + γ-butyrobetaine + NADH | cytosol | - | S_latissima_F_contig288_8940_1 and S_latissima_F_contig1158_1272_1 | -
1.14.11.1-RXN: 4-Trimethylammoniobutanoate,2-oxoglutarate:oxygen oxidoreductase | γ-butyrobetaine + 2-oxoglutarate + dioxygen → L-carnitine + succinate + CO2 | cytosol | - | (S_latissima_F_contig1602_4143_1 and S_latissima_F_contig1602_4141_1) or (S_latissima_F_contig1602_4142_1) or (S_latissima_F_contig1602_4143_1 and S_latissima_F_contig1602_4142_1 and S_latissima_F_contig1602_4141_1) or (S_latissima_F_contig3394_10140_1) | -
TRIMETHYLLYSINE-DIOXYGENASE-RXN: N6,N6,N6-Trimethyl-L-lysine,2-oxoglutarate:oxygen oxidoreductase | N6,N6,N6-trimethyl-L-lysine + 2-oxoglutarate + dioxygen → 3-hydroxy-N6,N6,N6-trimethyl-L-lysine + succinate + CO2 | cytosol | - | (S_latissima_F_contig15_3547_1 and S_latissima_F_contig3394_10140_1) or (S_latissima_F_contig1602_4142_1) or (S_latissima_F_contig352_10322_1) or (S_latissima_F_contig15_3547_1) or (S_latissima_F_contig3394_10140_1) or (S_latissima_F_contig1602_4141_1) or (S_latissima_F_contig570_13469_1) or (S_latissima_F_contig1602_4143_1 and S_latissima_F_contig1602_4141_1) | -